A KEGG organism pathway
Organism: Ovis aries (sheep) (Eukaryotes > Animals > Mammals > Artiodactyla)
Projected from a reference pathway through KEGG orthologs, so not all of it need apply to this organism.

## Interactions and regulation (reference wiring, genes placed by orthology)
* Key: -> activation, -| inhibition, => induced expression, =| repressed expression, --- binding, -+- dissociation, ..> indirect effect, -/- lost interaction, ... state change.
* Nicotine -> CHRNA7; CHRNA4/CHRNB2; CHRNA3/CHRNB4; CHRNA3/CHRNB2
* CHRNA4/CHRNB2 -> JAK2
* JAK2 -> STAT3
* STAT3 => IKBKE; CCND1
* CHRNA7 -> ARRB1/ARRB2; JAK2
* ARRB1/ARRB2 -> SRC
* SRC -> RAF1
* RAF1 -> RB1
* RB1 -/- E2F1
* E2F1 => BIRC5; XIAP; CDC6; CDC25A
* 4-(N-Nitrosomethylamino)-1-(3-pyridyl)-1-butanone -> CHRNA7; CHRNA4/CHRNB2; CHRNA3/CHRNB4; CHRNA3/CHRNB2
* N'-Nitrosonornicotine -> CHRNA7; CHRNA4/CHRNB2; CHRNA3/CHRNB4; CHRNA3/CHRNB2
* Calcium cation -> PIK3CB group (PIK3CB, PIK3CA, PIK3CD, PIK3R2, PIK3R1, PIK3R3); HRAS group (HRAS, KRAS, NRAS, 114114919 [HRAS])
* PIK3CB group -> Phosphatidylinositol-3,4,5-trisphosphate
* Phosphatidylinositol-3,4,5-trisphosphate -> AKT1/AKT3/AKT2
* AKT1/AKT3/AKT2 -> MTOR; NFKB1/RELA; BIRC5
* HRAS group -> RAF1
* RAF1 -> MAP2K1/MAP2K2 (phosphorylation)
* MAP2K1/MAP2K2 -> MAPK1/MAPK3 (phosphorylation)
* MAPK1/MAPK3 -> FOS; JUN; MYC; BCL2
* Serotonin -> PRKCA/PRKCB/PRKCG (indirect effect)
* PRKCA/PRKCB/PRKCG -> RAF1
* Bombesin -> PRKCA/PRKCB/PRKCG (indirect effect)
* L-Adrenaline -> ADRB1/ADRB2/ADRB3
* ADRB1/ADRB2/ADRB3 -> GNAS/101102411 [GNAS]; GNAI2/GNAI3/GNAI1
* GNAI2/GNAI3/GNAI1 -> PIK3CB group
* AKT1/AKT3/AKT2 -| BAD (phosphorylation)
* GNAS/101102411 [GNAS] -> ADCY1 group (ADCY1, ADCY2, ADCY3, ADCY4, ADCY5, ADCY6, ADCY7, ADCY8, ADCY9)
* ADCY1 group -> 3',5'-Cyclic AMP
* 3',5'-Cyclic AMP -> PRKACB/PRKACA
* PRKACB/PRKACA -> CREB1 group (CREB1, ATF2, ATF4, CREB3L4, CREB3L2, CREB3L3, CREB3L1, CREB3, CREB5, ATF6B) (phosphorylation)
* L-Noradrenaline -> ADRB1/ADRB2/ADRB3
* Nicotine -> ADRB1/ADRB2/ADRB3; CHRNA9
* CHRNA9 -> PIK3CB group
* PIK3CB group -> RPS6KA1 group (RPS6KA1, RPS6KA3, RPS6KA2, RPS6KA6)
* AKT1/AKT3/AKT2 -> ESR1/ESR2 (phosphorylation)
* RPS6KA1 group -> ESR1/ESR2
* 4-(N-Nitrosomethylamino)-1-(3-pyridyl)-1-butanone -> ADRB1/ADRB2/ADRB3; CHRNA9
* Bisphenol A -> ESR1/ESR2
* ESR1/ESR2 -> SRC
* SRC -> HRAS group
* MAPK1/MAPK3 -> ESR1/ESR2 (phosphorylation)
* Estradiol-17beta -> ESR1/ESR2
* Bisphenol A -> EGFR
* EGFR -> GRB2/114110058 [GRB2]
* GRB2/114110058 [GRB2] -> SOS2/SOS1
* SOS2/SOS1 -> HRAS group
* the complex of VDR/FOS/JUN + ESR1/ESR2 => CHRNA9; CCND3
* Arsenite/Sodium arsenite -> EGFR
* EGFR -> PIK3CB group
* AKT1/AKT3/AKT2 -> MTOR (indirect effect)
* MTOR -| EIF4EBP1 (phosphorylation)
* MTOR -> RPS6KB1/RPS6KB2 (phosphorylation)
* Progesterone -> PAQR7/PAQR8/PAQR5; PGR; AR
* PAQR7/PAQR8/PAQR5 -> PIK3CB group
* Medroxyprogesterone acetate -> PAQR7/PAQR8/PAQR5; the complex of PGR + SRC; PGR; AR
* the complex of PGR + SRC -> PIK3CB group; GRB2/114110058 [GRB2]
* MIR29A/MIR29B-1/MIR29B-2 -| KLF4
* PGR => CCND1; TNFSF11; STAT5A/STAT5B; BCL6; KLF5; KLF4; WNT1; NOTCH2; JAG1
* PGR =| MIR29A/MIR29B-1/MIR29B-2
* ESR1/ESR2 => FGF5 group (FGF5, FGF16, FGF8, FGF22, FGF4, FGF3, FGF6, FGF9, FGF17, FGF20, FGF10, FGF7, FGF18); DLL3/DLL1/DLL4
* AR =| MIRLET7B group (MIRLET7B, MIRLET7A, MIRLET7F, MIRLET7G, MIRLET7C, MIRLET7D, MIRLET7I)
* 2,3,7,8-Tetrachlorodibenzodioxin -> AHR
* Benzo[a]pyrene -> AHR
* Hexachlorobenzene -> AHR
* 3,3',4,4',5-Pentachlorobiphenyl -> AHR
* DDT -> NR1I3
* the complex of AHR + ARNT => CYP1A1; 101119706 [CYP1B1]; EPHX1 group (EPHX1, EPHX2, EPHX3, EPHX4); GSTA1 group (GSTA1, MGST1, MGST3, MGST2, GSTA1-1, 100037663 [GST], 101106720 [GST], 101106976 [GST], 101107232 [GST], 101107401 [GST], 101107831 [GST], 101108092 [GST], 101108705 [GST], 101111397 [GST], 101111664 [GST], 101115083 [GST], 101115496 [GST], 101115543 [GST], 101116273 [GST], 101118990 [GST], 106990219 [GST], 114108595 [GST], 114108708 [GST], 114116333 [GST], 121817434 [GST]); UGT1A6 group (UGT1A6, UGT1A1, UGT1A3, UGT1A4, UGT2B7, UGT1A9, 101116729 [UGT], 101117163 [UGT], 101117764 [UGT], 101118189 [UGT], 101118447 [UGT], 101119393 [UGT], 101119640 [UGT], 101122788 [UGT], 101123042 [UGT], 114112219 [UGT], 114115345 [UGT], 121816013 [UGT]); 105614373 [CYP2B]/114117814 [CYP2B]/114117992 [CYP2B]
* Bis(2-ethylhexyl)phthalate -> PPARA
* Di(2-ethylhexyl) adipate -> PPARA
* Nafenopin -> PPARA
* Clofibrate -> PPARA
* Phenobarbital -> NR1I3
* Gemfibrozil -> PPARA
* Trichloroacetate -> PPARA
* the complex of NR1I3 + RXRA/RXRB/RXRG => 105614373 [CYP2B]/114117814 [CYP2B]/114117992 [CYP2B]; CYP3A24 group (CYP3A24, 101110202 [CYP3A], 101110727 [CYP3A], 114108597 [CYP3A]); CYP1A1/101109214 [CYP1A2]
* PPARA --- RXRA/RXRB/RXRG

## Genes
* UGT1A6 (100534643): UDP-glucuronosyltransferase 1-6 precursor [K00699; EC 2.4.1.17]
* UGT1A1 (100534644): UDP-glucuronosyltransferase 1A1 precursor [K00699; EC 2.4.1.17]
* UGT1A3 (100534645): UDP-glucuronosyltransferase 1-3 precursor [K00699; EC 2.4.1.17]
* UGT1A4 (100534646): UDP-glucuronosyltransferase 1-4 precursor [K00699; EC 2.4.1.17]
* UGT2B7 (100534650): UDP-glucuronosyltransferase 2B7 precursor [K00699; EC 2.4.1.17]
* 101116729: UDP-glucuronosyltransferase 2B31-like [K00699; EC 2.4.1.17]
* 101117163: UDP-glucuronosyltransferase 2B4-like isoform X2 [K00699; EC 2.4.1.17]
* 101117764: UDP-glucuronosyltransferase 2B4-like [K00699; EC 2.4.1.17]
* 101118189: UDP-glucuronosyltransferase 2B4-like [K00699; EC 2.4.1.17]
* 101118447: UDP-glucuronosyltransferase 2B4-like isoform X1 [K00699; EC 2.4.1.17]
* 101119393: UDP-glucuronosyltransferase 2C1-like isoform X1 [K00699; EC 2.4.1.17]
* 101119640: UDP-glucuronosyltransferase 2A3 isoform X1 [K00699; EC 2.4.1.17]
* 101122788: UDP-glucuronosyltransferase 2C1-like isoform X4 [K00699; EC 2.4.1.17]
* 101123042: UDP-glucuronosyltransferase 2C1-like isoform X1 [K00699; EC 2.4.1.17]
* 114112219: UDP-glucuronosyltransferase 2B4-like isoform X1 [K00699; EC 2.4.1.17]
* 114115345: UDP-glucuronosyltransferase 2B4-like isoform X1 [K00699; EC 2.4.1.17]
* 121816013: UDP-glucuronosyltransferase 2B4-like isoform X1 [K00699; EC 2.4.1.17]
* UGT1A9 (442993): UDP-glucuronosyltransferase 1-9 precursor [K00699; EC 2.4.1.17]
* 100037663: glutathione S-transferase Mu 5 [K00799; EC 2.5.1.18]
* GSTA1 (100141301): glutathione S-transferase A1 [K00799; EC 2.5.1.18]
* MGST1 (101103462): microsomal glutathione S-transferase 1 [K00799; EC 2.5.1.18]
* 101106720: glutathione S-transferase A1-like [K00799; EC 2.5.1.18]
* 101106976: glutathione S-transferase A4-like [K00799; EC 2.5.1.18]
* 101107232: glutathione S-transferase A4 [K00799; EC 2.5.1.18]
* 101107401: glutathione S-transferase Mu 1 isoform X2 [K00799; EC 2.5.1.18]
* 101107831: glutathione S-transferase Mu 1-like isoform X2 [K00799; EC 2.5.1.18]
* 101108092: glutathione S-transferase Mu 1 [K00799; EC 2.5.1.18]
* 101108705: glutathione S-transferase Mu 1-like isoform X1 [K00799; EC 2.5.1.18]
* 101111397: glutathione S-transferase theta-4 isoform X1 [K00799; EC 2.5.1.18]
* 101111664: glutathione S-transferase theta-1 isoform X2 [K00799; EC 2.5.1.18]
* MGST3 (101112365): glutathione S-transferase 3, mitochondrial [K00799; EC 2.5.1.18]
* 101115083: glutathione S-transferase omega-1-like [K00799; EC 2.5.1.18]
* 101115496: glutathione S-transferase omega-2 [K00799; EC 2.5.1.18]
* 101115543: glutathione S-transferase omega-1-like [K00799; EC 2.5.1.18]
* MGST2 (101115574): microsomal glutathione S-transferase 2 isoform X1 [K00799; EC 2.5.1.18]
* 101116273: glutathione S-transferase omega-1-like isoform X1 [K00799; EC 2.5.1.18]
* 101118990: glutathione S-transferase theta-3 isoform X2 [K00799; EC 2.5.1.18]
* 106990219: glutathione S-transferase Mu 1-like [K00799; EC 2.5.1.18]
* 114108595: glutathione S-transferase A1-like [K00799; EC 2.5.1.18]
* 114108708: glutathione S-transferase Mu 1-like [K00799; EC 2.5.1.18]
* 114116333: glutathione S-transferase Mu 1 [K00799; EC 2.5.1.18]
* 121817434: glutathione S-transferase A1-like [K00799; EC 2.5.1.18]
* GSTA1-1 (443054): glutathione S-transferase A2 [K00799; EC 2.5.1.18]
* PIK3CB (101109759): phosphatidylinositol 4,5-bisphosphate 3-kinase catalytic subunit beta isoform [K00922; EC 2.7.1.153]
* PIK3CA (101110015): phosphatidylinositol 4,5-bisphosphate 3-kinase catalytic subunit alpha isoform [K00922; EC 2.7.1.153]
* PIK3CD (101117348): phosphatidylinositol 4,5-bisphosphate 3-kinase catalytic subunit delta isoform isoform X3 [K00922; EC 2.7.1.153]
* EPHX1 (101111038): epoxide hydrolase 1 [K01253; EC 3.3.2.9]
* BAD (780444): bcl2-associated agonist of cell death [K02158]
* BCL2 (101119602): apoptosis regulator Bcl-2 isoform X1 [K02161]
* CDC6 (101107536): cell division control protein 6 [K02213]
* NFKB1 (101108228): nuclear factor NF-kappa-B p105 subunit isoform X2 [K02580]
* PIK3R2 (101111546): phosphatidylinositol 3-kinase regulatory subunit beta isoform X2 [K02649]
* PIK3R1 (101121455): phosphatidylinositol 3-kinase regulatory subunit alpha isoform X3 [K02649]
* PIK3R3 (101123247): phosphatidylinositol 3-kinase regulatory subunit gamma isoform X1 [K02649]
* PRKCA (101110074): protein kinase C alpha type isoform X1 [K02677; EC 2.7.11.13]
* HRAS (101104357): GTPase HRas isoform X1 [K02833]
* 114114919: GTPase HRas-like [K02833]
* SOS2 (101102732): son of sevenless homolog 2 isoform X1 [K03099]
* SOS1 (101118865): son of sevenless homolog 1 isoform X2 [K03099]
* WNT1 (101103389): proto-oncogene Wnt-1 [K03209]
* HSP90AA1 (100127209): heat shock protein HSP 90-alpha isoform X2 [K04079]
* HSP90AB1 (101117797): heat shock protein HSP 90-beta [K04079]
* ADRB1 (443528): beta-1 adrenergic receptor [K04141]
* ADRB2 (100170320): beta-2 adrenergic receptor [K04142]
* ADRB3 (100294559): beta-3 adrenergic receptor [K04143]
* CACNA1A (101120920): voltage-dependent P/Q-type calcium channel subunit alpha-1A isoform X1 [K04344]
* PRKACB (101108785): cAMP-dependent protein kinase catalytic subunit beta isoform X1 [K04345; EC 2.7.11.11]
* PRKACA (443094): cAMP-dependent protein kinase catalytic subunit alpha [K04345; EC 2.7.11.11]
* FGF5 (100642180): fibroblast growth factor 5 isoform 1 precursor [K04358]
* FGF16 (101104968): fibroblast growth factor 16 [K04358]
* FGF8 (101113716): fibroblast growth factor 8 [K04358]
* FGF22 (101114608): fibroblast growth factor 22 isoform X2 [K04358]
* FGF4 (101116004): fibroblast growth factor 4 [K04358]
* FGF3 (101116269): fibroblast growth factor 3 isoform X1 [K04358]
* FGF6 (101116719): fibroblast growth factor 6 [K04358]
* FGF9 (101116844): fibroblast growth factor 9 [K04358]
* FGF17 (101118502): fibroblast growth factor 17 isoform X2 [K04358]
* FGF20 (101121489): fibroblast growth factor 20 [K04358]
* FGF10 (443074): fibroblast growth factor 10 precursor [K04358]
* FGF7 (443095): fibroblast growth factor 7 [K04358]
* FGF18 (780460): fibroblast growth factor 18 [K04358]
* EGFR (780479): epidermal growth factor receptor isoform X1 [K04361; EC 2.7.10.1]
* GRB2 (101109893): growth factor receptor-bound protein 2 isoform X5 [K04364]
* 114110058: growth factor receptor-bound protein 2 [K04364]
* RAF1 (101103190): RAF proto-oncogene serine/threonine-protein kinase [K04366; EC 2.7.11.1]
* MAP2K1 (101123635): dual specificity mitogen-activated protein kinase kinase 1 isoform X2 [K04368; EC 2.7.12.2]
* MAP2K2 (101113846): dual specificity mitogen-activated protein kinase kinase 2 isoform X1 [K04369; EC 2.7.12.2]
* MAPK1 (101115485): mitogen-activated protein kinase 1 isoform X2 [K04371; EC 2.7.11.24]
* MAPK3 (101123008): mitogen-activated protein kinase 3 [K04371; EC 2.7.11.24]
* RPS6KA1 (101110124): ribosomal protein S6 kinase alpha-1 isoform X1 [K04373; EC 2.7.11.1]
* RPS6KA3 (101111428): ribosomal protein S6 kinase alpha-3 isoform X2 [K04373; EC 2.7.11.1]
* RPS6KA2 (101114530): ribosomal protein S6 kinase alpha-2 isoform X1 [K04373; EC 2.7.11.1]
* RPS6KA6 (101121915): ribosomal protein S6 kinase alpha-6 isoform X8 [K04373; EC 2.7.11.1]
* ATF4 (100216465): cyclic AMP-dependent transcription factor ATF-4 [K04374]
* MYC (443447): myc proto-oncogene protein [K04377]
* FOS (443218): protein c-Fos [K04379]
* ARRB1 (101108418): beta-arrestin-1 isoform X1 [K04439]
* ARRB2 (101112493): beta-arrestin-2 isoform X1 [K04439]
* JAK2 (101113909): tyrosine-protein kinase JAK2 [K04447; EC 2.7.10.2]
* JUN (443219): transcription factor Jun [K04448]
* ATF2 (101108548): cyclic AMP-dependent transcription factor ATF-2 isoform X1 [K04450]
* AKT1 (100294652): RAC-alpha serine/threonine-protein kinase [K04456; EC 2.7.11.1]
* AKT3 (101118462): RAC-gamma serine/threonine-protein kinase isoform X2 [K04456; EC 2.7.11.1]
* AKT2 (101119242): RAC-beta serine/threonine-protein kinase [K04456; EC 2.7.11.1]
* CCND1 (100144763): G1/S-specific cyclin-D1 [K04503]
* GNAI2 (100302341): guanine nucleotide-binding protein G(i) subunit alpha-2 [K04630]
* GNAI3 (101103693): guanine nucleotide-binding protein G(i) subunit alpha-3 [K04630]
* GNAI1 (101116393): guanine nucleotide-binding protein G(i) subunit alpha-1 [K04630]
* 101102411: neuroendocrine secretory protein 55 [K04632]
* GNAS (101115640): guanine nucleotide-binding protein G(s) subunit alpha isoforms short isoform X5 [K04632]
* RPS6KB1 (101107371): ribosomal protein S6 kinase beta-1 isoform X1 [K04688; EC 2.7.11.1]
* RPS6KB2 (101109574): ribosomal protein S6 kinase beta-2 [K04688; EC 2.7.11.1]
* STAT3 (100294659): signal transducer and activator of transcription 3 isoform X10 [K04692]
* XIAP (101116381): E3 ubiquitin-protein ligase XIAP isoform X2 [K04725; EC 2.3.2.27]
* RELA (101102191): transcription factor p65 [K04735]
* CHRNA3 (101123239): neuronal acetylcholine receptor subunit alpha-3 [K04805]
* CHRNA4 (101118889): neuronal acetylcholine receptor subunit alpha-4 [K04806]
* CHRNA7 (101113104): neuronal acetylcholine receptor subunit alpha-7 [K04809]
* CHRNA9 (101115624): neuronal acetylcholine receptor subunit alpha-9 [K04810]
* CHRNB2 (101104117): neuronal acetylcholine receptor subunit beta-2 [K04813]
* CHRNB4 (101123499): neuronal acetylcholine receptor subunit beta-4 [K04815]
* CACNA1B (101122774): voltage-dependent N-type calcium channel subunit alpha-1B [K04849]
* CACNA1C (101116562): voltage-dependent L-type calcium channel subunit alpha-1C isoform X6 [K04850]
* CACNA1D (101106371): voltage-dependent L-type calcium channel subunit alpha-1D isoform X9 [K04851]
* CACNA1F (101104552): voltage-dependent L-type calcium channel subunit alpha-1F isoform X1 [K04853]
* CACNA1S (101108767): voltage-dependent L-type calcium channel subunit alpha-1S isoform X1 [K04857]
* VEGFA (443103): vascular endothelial growth factor A precursor [K05448]
* TNFSF11 (100037694): tumor necrosis factor ligand superfamily member 11 [K05473]
* SRC (101103084): proto-oncogene tyrosine-protein kinase Src isoform X1 [K05704; EC 2.7.10.2]
* CREB1 (443118): cyclic AMP-responsive element-binding protein 1 isoform X1 [K05870]
* DLL3 (101116337): delta [K06051]
* DLL1 (101117853): delta [K06051]
* DLL4 (780478): delta [K06051]
* JAG1 (780486): protein jagged-1 [K06052]
* RB1 (100144755): retinoblastoma-associated protein isoform X1 [K06618]
* CDC25A (101113178): M-phase inducer phosphatase 1 isoform X1 [K06645; EC 3.1.3.48]
* MTOR (100271659): serine/threonine-protein kinase mTOR [K07203; EC 2.7.11.1]
* EIF4EBP1 (101111426): eukaryotic translation initiation factor 4E-binding protein 1 isoform X6 [K07205]
* IKBKE (101116923): inhibitor of nuclear factor kappa-B kinase subunit epsilon isoform X1 [K07211; EC 2.7.11.10]
* PPARA (443457): peroxisome proliferator-activated receptor alpha isoform X2 [K07294]
* CYP1A1 (100170113): cytochrome P450 1A1 [K07408; EC 1.14.14.1]
* 101109214: cytochrome P450 1A2 [K07409; EC 1.14.14.1]
* 101119706: cytochrome P450 1B1 [K07410; EC 1.14.14.1]
* 105614373: cytochrome P450 2B11-like isoform X1 [K07412; EC 1.14.14.1]
* 114117814: cytochrome P450 2B4-like isoform X1 [K07412; EC 1.14.14.1]
* 114117992: cytochrome P450 2B11-like [K07412; EC 1.14.14.1]
* CYP3A24 (100170111): cytochrome P450 3A24 [K07424; EC 1.14.14.1]
* 101110202: cytochrome P450 3A24-like [K07424; EC 1.14.14.1]
* 101110727: cytochrome P450 3A28 isoform X1 [K07424; EC 1.14.14.1]
* 114108597: cytochrome P450 3A24-like isoform X1 [K07424; EC 1.14.14.1]
* KRAS (101114005): GTPase KRas isoform X1 [K07827]
* NRAS (101102438): GTPase NRas [K07828]
* ADCY1 (101117327): adenylate cyclase type 1 isoform X1 [K08041; EC 4.6.1.1]
* ADCY2 (101102089): adenylate cyclase type 2 [K08042; EC 4.6.1.1]
* ADCY3 (101108203): adenylate cyclase type 3 isoform X1 [K08043; EC 4.6.1.1]
* ADCY4 (101119139): adenylate cyclase type 4 isoform X1 [K08044; EC 4.6.1.1]
* ADCY5 (105602258): adenylate cyclase type 5 [K08045; EC 4.6.1.1]
* ADCY6 (101105735): adenylate cyclase type 6 isoform X2 [K08046; EC 4.6.1.1]
* ADCY7 (101112667): adenylate cyclase type 7 isoform X7 [K08047; EC 4.6.1.1]
* ADCY8 (101121944): adenylate cyclase type 8 isoform X1 [K08048; EC 4.6.1.1]
* ADCY9 (101122401): adenylate cyclase type 9 [K08049; EC 4.6.1.1]
* RXRA (114113852): retinoic acid receptor RXR-alpha isoform X2 [K08524]
* RXRB (101110798): retinoic acid receptor RXR-beta isoform X1 [K08525]
* RXRG (101111845): retinoic acid receptor RXR-gamma isoform X1 [K08526]
* VDR (101107273): vitamin D3 receptor [K08539]
* NR1I3 (101104874): constitutive androstane receptor [K08541]
* ESR1 (443228): estrogen receptor [K08550]
* ESR2 (443066): estrogen receptor beta [K08551]
* PGR (443444): progesterone receptor [K08556]
* AR (443042): androgen receptor [K08557]
* EPHX2 (101106654): bifunctional epoxide hydrolase 2 [K08726; EC 3.3.2.10, 3.1.3.76]
* BIRC5 (101123390): baculoviral IAP repeat-containing protein 5 [K08731]
* CREB5 (101112976): cyclic AMP-responsive element-binding protein 5 isoform X2 [K09047]
* CREB3L4 (101107485): cyclic AMP-responsive element-binding protein 3-like protein 4 isoform X2 [K09048]
* CREB3L2 (101108743): cyclic AMP-responsive element-binding protein 3-like protein 2 [K09048]
* CREB3L3 (101113586): cyclic AMP-responsive element-binding protein 3-like protein 3 isoform X1 [K09048]
* CREB3L1 (101113882): cyclic AMP-responsive element-binding protein 3-like protein 1 [K09048]
* CREB3 (101114243): cyclic AMP-responsive element-binding protein 3 [K09048]
* ATF6B (101113631): cyclic AMP-dependent transcription factor ATF-6 beta isoform X2 [K09049]
* AHR (443467): aryl hydrocarbon receptor isoform X1 [K09093]
* ARNT (443285): aryl hydrocarbon receptor nuclear translocator [K09097]
* KLF5 (101123641): krueppel-like factor 5 [K09206]
* HSP90B1 (101111703): endoplasmin isoform X2 [K09487]
* CCND3 (100147798): G1/S-specific cyclin-D3 [K10152]
* STAT5A (443419): signal transducer and activator of transcription 5A [K11223]
* STAT5B (101122961): signal transducer and activator of transcription 5B isoform X1 [K11224]
* KPNB1 (101118967): importin subunit beta-1 isoform X2 [K14293]
* KPNA5 (101104498): importin subunit alpha-6 [K15042]
* KPNA6 (101117141): importin subunit alpha-7 isoform X2 [K15042]
* 101104721: LOW QUALITY PROTEIN: importin subunit alpha-1-like [K15043]
* KPNA2 (101106952): importin subunit alpha-1 [K15043]
* KPNA7 (101114078): importin subunit alpha-8 [K15043]
* BCL6 (101110557): B-cell lymphoma 6 protein [K15618]
* PTGES3 (101101884): prostaglandin E synthase 3 isoform X2 [K15730; EC 5.3.99.3]
* 114118052: prostaglandin E synthase 3 [K15730; EC 5.3.99.3]
* MIRLET7B (102464495): oar-let-7b [K16980]
* MIRLET7A (102465804): oar-let-7a [K16980]
* MIRLET7F (102465805): oar-let-7f [K16980]
* MIRLET7G (102465806): oar-let-7g [K16980]
* MIRLET7C (102465929): oar-let-7c [K16980]
* MIRLET7D (102466243): oar-let-7d [K16980]
* MIRLET7I (102466855): oar-let-7i [K16980]
* MIR29A (102464496): oar-miR-29a [K16995]
* MIR29B-1 (102466861): oar-miR-29b [K16995]
* MIR29B-2 (104796134): oar-miR-29b [K16995]
* E2F1 (101117526): transcription factor E2F1 [K17454]
* AIPL1 (101104920): AH receptor-interacting protein [K17767]
* KLF4 (100302636): Krueppel-like factor 4 [K17846]
* FGF2 (443306): fibroblast growth factor 2 precursor [K18497]
* PRKCB (101118410): protein kinase C beta type isoform X1 [K19662; EC 2.7.11.13]
* PRKCG (101116423): protein kinase C gamma type [K19663; EC 2.7.11.13]
* NOTCH2 (101112098): Notch 2 [K20994]
* EPHX3 (101120077): epoxide hydrolase 3 isoform X1 [K22368; EC 3.3.2.10]
* EPHX4 (101102684): epoxide hydrolase 4 [K22369; EC 3.3.-.-]
* KPNA4 (101105546): importin subunit alpha-4/3 [K23583]
* KPNA3 (101117855): importin subunit alpha-4/3 [K23583]
* KPNA1 (101113813): importin subunit alpha-5 [K23940]
* PAQR7 (106990973): membrane progestin receptor alpha [K25039]
* PAQR8 (101104939): membrane progestin receptor beta [K25040]
* PAQR5 (101113764): membrane progestin receptor gamma [K25041]

Name of this pathway: Chemical carcinogenesis - receptor activation - Ovis aries (sheep)
KEGG pathway oas05207
Class: Human Diseases > Cancer: overview

Carcinogenesis is a multistage process that consists of initiation, promotion, and progression stages. Chemicals or environmental factors may act at any of these stages to induce and/or enhance the carcinogenic process. Based on their mode-of-action, carcinogens can be classified as genotoxic or non-genotoxic. Genotoxic agent begins their action at the deoxyribonucleic acid (DNA) level, causing DNA damage through several mechanisms. Non-genotoxic carcinogens are chemicals that cause the development of tumors through multiple non-genotoxic events and epigenetic alterations without direct interaction with DNA. One non-genotoxic mechanism involves receptor activation. Biological mechanisms involving receptor activation fall into two broad categories: (i) those that involve cell surface receptors and some intracellular receptors that activate signal transduction pathways, resulting in biological responses, including gene transcription, and (ii) those that involve intracellular receptors that translocate into the nucleus and act as transcription factors regulating gene expression. Both classes of receptors can be involved in mechanisms of carcinogenesis.
